Tetrahydrobiopterin biosynthesis in Takifugu rubripes

Class: Cofactor biosynthesis. Proteins placed by automatic annotation (unreviewed entries).

Sub-pathway: tetrahydrobiopterin from 7,8-dihydroneopterin triphosphate
Step 1 of 3: 6-pyruvoyltetrahydropterin synthase (EC 4.2.3.12). Genes: pts (A0A3B5KWL6)
  7,8-dihydroneopterin 3'-triphosphate = 6-pyruvoyl-5,6,7,8-tetrahydropterin + triphosphate + H(+) [RHEA:22048]

Not placed at a step:
Other members. Genes: pts (A0A674NV66)
